Organism: Solanum lycopersicum
Source: MapMan bin assignment (PLAZA 5.0)

Genes assigned to this bin (2):
- LOC101258822 (succinate dehydrogenase subunit 6, mitochondrial)
- LOC101262925 (succinate dehydrogenase subunit 6, mitochondrial)

MapMan bin: Cellular respiration > tricarboxylic acid cycle > succinate dehydrogenase complex > components > component SDH6
Identifier: 2.3.6.1.6
Parent bin: Cellular respiration > tricarboxylic acid cycle > succinate dehydrogenase complex > components
